Organism: Micromonospora halophytica. Proteins placed by automatic annotation (unreviewed entries).

Other members. Genes: GA0070560_107127 (A0A1C5I1Q9)

Pathway: acetoin degradation (ketone degradation) in Micromonospora halophytica.
